Choline biosynthesis III

Organism: Oryza brachyantha
Source: Plant Reactome R-OBR-1119276; GO: choline biosynthetic process (GO:0042425)

Inferred computationally, by protein orthology, from the curated rice pathway; names of forms and residue numbers follow that pathway's proteins.

Part of: Fatty acid and lipid metabolism

Steps in order:

1. phosphoryl-choline+CTP->CDP-choline+diphosphate
Inputs: ChoP + CTP
Outputs: CDP-Cho + PPi
Location: cytosol
Catalyst: choline-phosphate cytidylyltransferase, choline-phosphate cytidylyltransferase activity (EC 2.7.7.15)
Where:
  ChoP = phosphocholine
  CDP-Cho = CDP-choline
  choline-phosphate cytidylyltransferase = any of OB02G14780, LOC102701025, LOC102721469
Follows, from another pathway: Choline biosynthesis I
Next: step 2

2. CDP-choline+1,2-diacylglycerol->phosphatidylcholine+CMP
Inputs: DAG + CDP-Cho
Outputs: PC + CMP
Location: cytosol
Catalyst: Diacylglycerol cholinephosphotransferase, diacylglycerol cholinephosphotransferase activity (EC 2.7.8.2)
Where:
  DAG = 1,2-diacyl-sn-glycerol
  PC = 1,2-diacyl-sn-glycero-3-phosphocholine
  CMP = cytidine 5'-monophosphate(2-)
  Diacylglycerol cholinephosphotransferase = any of LOC102709707, OB06G16080
Next: step 3

3. phosphatidylcholine+H2O->choline+1,2-diacylglycerol-3-phosphate
Inputs: PC [cytosol] + H2O
Outputs: PA [cytosol] + Cho [cytosol]
Catalyst: phospholipase D [cytosol], D-type glycerophospholipase activity (EC 3.1.4.4)
Where:
  PA = phosphatidate(2-)
  Cho = choline
  phospholipase D = any of LOC102708364, LOC102714193, LOC102707309, OB03G29260, LOC102703136, OB09G17210, Homologues of phospholipase D, LOC102713915, OB10G23410, LOC102710339
  Homologues of phospholipase D = any of LOC102712457, OB06G28050

Members (16): LOC102701025, LOC102703136, LOC102707309, LOC102708364, LOC102709707, LOC102710339, LOC102712457, LOC102713915, LOC102714193, LOC102721469, OB02G14780, OB03G29260, OB06G16080, OB06G28050, OB09G17210, OB10G23410